Xanthomonas hortorum pv. vitians WHRI 6092A
===========================================

Carbohydrate-active enzymes of this genome, by CAZy family (locus or protein name [GenBank protein]).
Taxonomy ID: 83224
Lineage: cellular organisms; Bacteria; Pseudomonadati; Pseudomonadota; Gammaproteobacteria; Lysobacterales; Lysobacteraceae; Xanthomonas; Xanthomonas hortorum
Glycoside Hydrolases (GH) in 88 proteins; GlycosylTransferases (GT) in 43 proteins; Polysaccharide Lyases (PL) in 8 proteins; Carbohydrate Esterases (CE) in 9 proteins; Carbohydrate-Binding Modules (CBM) in 13 proteins

GH1 (1): ABQZ99_017790 [XGK12941.1]
GH2 (5): ABQZ99_005210 [XGK14398.1]; ABQZ99_006420 [XGK14609.1]; ABQZ99_020135 (GalB) [XGK15514.1]; ABQZ99_013245 (GalA) [XGK12140.1]; ABQZ99_004030 (GalA) [XGK14194.1]
GH3 (7): ABQZ99_013075 (NagZ) [XGK12111.1]; ABQZ99_006410 [XGK14608.1]; ABQZ99_018605 [XGK13083.1]; ABQZ99_001825 [XGK13810.1]; ABQZ99_009115 [XGK15101.1]; ABQZ99_020080 [XGK13344.1]; ABQZ99_014310 [XGK12322.1]
GH4 (1): ABQZ99_006385 [XGK14605.1]
GH5 (5): ABQZ99_000130 [XGK13501.1]; ABQZ99_000235 [XGK13519.1]; ABQZ99_000225 [XGK13517.1]; ABQZ99_009130 [XGK15104.1]; ABQZ99_000230 [XGK13518.1]
GH5+CBM2 (1): ABQZ99_003560 [XGK14106.1]
GH10 (2): ABQZ99_020130 [XGK13354.1]; ABQZ99_020145 [XGK13356.1]
GH12 (2): ABQZ99_004210 [XGK14225.1]; ABQZ99_004215 [XGK15319.1]
GH13 (4): ABQZ99_002295 (TreY) [XGK13891.1]; ABQZ99_000860 (TreS) [XGK13634.1]; ABQZ99_000855 [XGK13633.1]; ABQZ99_004345 [XGK14242.1]
GH15 (2): ABQZ99_005655 [XGK14481.1]; ABQZ99_019480 [XGK13240.1]
GH18 (1): ABQZ99_006430 [XGK14610.1]
GH19 (2): ABQZ99_014965 [XGK12431.1]; ABQZ99_018050 [XGK12984.1]
GH20 (1): ABQZ99_006425 [XGK15352.1]
GH23 (2): ABQZ99_004085 [XGK14203.1]; ABQZ99_012080 [XGK11942.1]
GH23+CBM50 (1): ABQZ99_014825 [XGK12412.1]
GH28 (2): ABQZ99_011515 [XGK11837.1]; ABQZ99_003815 [XGK14154.1]
GH29 (1): ABQZ99_006435 [XGK14611.1]
GH29+CBM32 (1): ABQZ99_013290 [XGK12149.1]
GH30 (1): ABQZ99_014370 [XGK12334.1]
GH31 (1): ABQZ99_009015 [XGK15082.1]
GH35 (4): ABQZ99_009010 (GalD) [XGK15376.1]; ABQZ99_006400 [XGK14607.1]; ABQZ99_012640 [XGK12035.1]; ABQZ99_006370 [XGK14602.1]
GH37 (1): ABQZ99_003510 (TreA) [XGK14099.1]
GH39 (1): ABQZ99_019360 [XGK13219.1]
GH43 (3): ABQZ99_020165 [XGK13360.1]; ABQZ99_003505 [XGK14098.1]; ABQZ99_012600 [XGK12029.1]
GH43+CBM91 (2): ABQZ99_020075 [XGK13343.1]; ABQZ99_000930 [XGK13647.1]
GH51 (1): ABQZ99_013430 [XGK15428.1]
GH53 (2): ABQZ99_013240 [XGK12139.1]; ABQZ99_003225 [XGK14051.1]
GH67 (1): ABQZ99_020060 [XGK15513.1]
GH73 (1): ABQZ99_009985 (FlgJ) [XGK15255.1]
GH74 (1): ABQZ99_009000 [XGK15080.1]
GH77 (1): ABQZ99_002290 (MalQ) [XGK13890.1]
GH84 (1): ABQZ99_018885 [XGK13132.1]
GH89 (1): ABQZ99_004035 [XGK14195.1]
GH92 (4): ABQZ99_006375 [XGK14603.1]; ABQZ99_014355 [XGK12331.1]; ABQZ99_004435 [XGK14259.1]; ABQZ99_020690 [XGK13445.1]
GH94 (1): ABQZ99_019900 [XGK15509.1]
GH95 (1): ABQZ99_009020 [XGK15083.1]
GH97 (1): ABQZ99_005205 [XGK14397.1]
GH103 (2): ABQZ99_003820 (MltB) [XGK14155.1]; ABQZ99_020330 [XGK13384.1]
GH113 (1): ABQZ99_016675 [XGK12742.1]
GH121 (1): ABQZ99_012605 [XGK12030.1]
GH125 (1): ABQZ99_006380 [XGK14604.1]
GH144 (1): ABQZ99_011195 [XGK11779.1]
GH146 (1): ABQZ99_012580 [XGK12026.1]
GH186 (1): ABQZ99_020270 [XGK13377.1]
GHnc (2): ABQZ99_002710 [XGK15300.1]; ABQZ99_002490 [XGK13927.1]
GT1 (1): ABQZ99_018850 [XGK13125.1]
GT2 (11): ABQZ99_009240 (PgaC) [XGK15122.1]; ABQZ99_003585 (MdoH) [XGK14110.1]; ABQZ99_006550 [XGK14629.1]; ABQZ99_016695 [XGK12745.1]; ABQZ99_016685 [XGK12743.1]; ABQZ99_018270 [XGK13021.1]; ABQZ99_008615 [XGK15010.1]; ABQZ99_017660 [XGK12919.1]; ABQZ99_019510 [XGK13245.1]; ABQZ99_017025 [XGK12805.1]; ABQZ99_018795 [XGK13114.1]
GT2+GT2 (1): ABQZ99_009865 [XGK15387.1]
GT2+GTnc (1): ABQZ99_006185 [XGK14572.1]
GT4 (7): ABQZ99_004445 [XGK14261.1]; ABQZ99_017085 [XGK12816.1]; ABQZ99_008650 [XGK15017.1]; ABQZ99_017780 [XGK12939.1]; ABQZ99_017065 [XGK12812.1]; ABQZ99_015235 [XGK12479.1]; ABQZ99_008645 [XGK15016.1]
GT5 (1): ABQZ99_002275 (GlgA) [XGK13887.1]
GT9 (1): ABQZ99_014785 [XGK12405.1]
GT20 (1): ABQZ99_005650 (OtsA) [XGK14480.1]
GT25 (1): ABQZ99_001190 [XGK13696.1]
GT28 (1): ABQZ99_016465 (MurG) [XGK12704.1]
GT30 (1): ABQZ99_004460 (WaaA) [XGK14264.1]
GT32 (1): ABQZ99_012490 [XGK12010.1]
GT41 (1): ABQZ99_015710 [XGK12561.1]
GT51 (4): ABQZ99_006190 (MrcB) [XGK14573.1]; ABQZ99_014550 (PbpC) [XGK15441.1]; ABQZ99_004875 [XGK14339.1]; ABQZ99_006545 (MtgA) [XGK14628.1]
GT84+GH189+GH94 (1): ABQZ99_000155 [XGK13505.1]
GT119 (2): ABQZ99_003810 (RodA) [XGK14153.1]; ABQZ99_016470 (FtsW) [XGK12705.1]
GT121 (2): ABQZ99_004450 [XGK14262.1]; ABQZ99_018275 [XGK13022.1]
GTnc (4): ABQZ99_004150 [XGK14214.1]; ABQZ99_017060 [XGK15466.1]; ABQZ99_016750 [XGK12752.1]; ABQZ99_010410 [XGK11655.1]
PL1 (4): ABQZ99_011500 [XGK11835.1]; ABQZ99_003540 (fragment) [XGK14104.1]; ABQZ99_011740 [XGK11881.1]; ABQZ99_016890 [XGK12778.1]
PL3 (1): ABQZ99_002600 [XGK13942.1]
PL4 (1): ABQZ99_004220 [XGK14226.1]
PL9 (1): ABQZ99_000550 [XGK13577.1]
PL10 (1): ABQZ99_000695 (PelA) [XGK13605.1]
CE4 (1): ABQZ99_001625 (PuuE) [XGK13779.1]
CE4+GH153 (1): ABQZ99_009245 (PgaB) [XGK15123.1]
CE8 (1): ABQZ99_000690 [XGK13604.1]
CE9 (1): ABQZ99_004070 (NagA) [XGK14200.1]
CE11 (1): ABQZ99_016430 (LpxC) [XGK12697.1]
CE12 (2): ABQZ99_000895 [XGK13640.1]; ABQZ99_000960 [XGK13653.1]
CE20 (2): ABQZ99_009005 [XGK15081.1]; ABQZ99_020065 [XGK13341.1]
CBM48+GH13 (5): ABQZ99_002305 (GlgX) [XGK13893.1]; ABQZ99_002280 [XGK13888.1]; ABQZ99_005505 (GlgX) [XGK14452.1]; ABQZ99_000865 (GlgB) [XGK15278.1]; ABQZ99_002285 (TreZ) [XGK13889.1]
CBM50 (3): ABQZ99_018300 [XGK13027.1]; ABQZ99_008795 [XGK15045.1]; ABQZ99_018480 [XGK13061.1]